Organism: Streptoalloteichus hindustanus. Proteins placed by automatic annotation (unreviewed entries).

Sub-pathway: L-valine from pyruvate
Step 1 of 4: acetolactate synthase (EC 2.2.1.6). Genes: SAMN05444320_106217 (A0A1M5GPZ3), SAMN05444320_106219 (A0A1M5GQ90)
  2 pyruvate + H(+) = (2S)-2-acetolactate + CO2 [RHEA:25249]
Step 2 of 4: ketol-acid reductoisomerase (NADP(+)) (EC 1.1.1.86); ketol-acid reductoisomerase [NAD(P)(+)] (EC 1.1.1.383). Genes: ilvC (SAMN05444320_106220, A0A1M5GQZ3)
  (2R)-2,3-dihydroxy-3-methylbutanoate + NADP(+) = (2S)-2-acetolactate + NADPH + H(+) [RHEA:22068]
  (2R,3R)-2,3-dihydroxy-3-methylpentanoate + NADP(+) = (S)-2-ethyl-2-hydroxy-3-oxobutanoate + NADPH + H(+) [RHEA:13493]
Step 3 of 4: dihydroxy-acid dehydratase (EC 4.2.1.9). Genes: ilvD (SAMN05444320_106215, A0A1M5GPN7)
  (2R)-2,3-dihydroxy-3-methylbutanoate = 3-methyl-2-oxobutanoate + H2O [RHEA:24809]
  (2R,3R)-2,3-dihydroxy-3-methylpentanoate = (S)-3-methyl-2-oxopentanoate + H2O [RHEA:27694]
Step 4 of 4: branched-chain-amino-acid transaminase (EC 2.6.1.42). Genes: SAMN05444320_103721 (A0A1M5BTE8)
  L-leucine + 2-oxoglutarate = 4-methyl-2-oxopentanoate + L-glutamate [RHEA:18321]
  L-valine + 2-oxoglutarate = 3-methyl-2-oxobutanoate + L-glutamate [RHEA:24813]
  L-isoleucine + 2-oxoglutarate = (S)-3-methyl-2-oxopentanoate + L-glutamate [RHEA:24801]

Pathway: L-valine biosynthesis (amino-acid biosynthesis) in Streptoalloteichus hindustanus.
